# Chloroalkane and chloroalkene degradation - Staphylococcus pettenkoferi
KEGG pathway spet00625
Organism: Staphylococcus pettenkoferi (Prokaryotes > Bacteria > Bacilli > Staphylococcus)
Projected from a reference pathway through KEGG orthologs, so not all of it need apply to this organism.
Class: Metabolism > Xenobiotics biodegradation and metabolism

## Reactions
* Chloroacetaldehyde => Chloroacetic acid. Chloroacetaldehyde + NAD+ + H2O <=> Chloroacetic acid + NADH + H+ (R05286, EC 1.2.1.3). Catalysed by aldehyde dehydrogenase (NAD+): CEP67_04635, CEP67_11725.
* trans-3-Chloroallyl aldehyde => trans-3-Chloroacrylic acid. trans-3-Chloroallyl aldehyde + H2O <=> trans-3-Chloroacrylic acid + 2 H+ (R05237, EC 1.2.1.3). Catalysed by aldehyde dehydrogenase (NAD+): CEP67_04635, CEP67_11725.
* cis-3-Chloroallyl aldehyde => cis-3-Chloroacrylic acid. cis-3-Chloroallyl aldehyde + H2O <=> cis-3-Chloroacrylic acid + 2 H+ (R05238, EC 1.2.1.3). Catalysed by aldehyde dehydrogenase (NAD+): CEP67_04635, CEP67_11725.
